Sulfate assimilation in Neolecta irregularis DAH-3

Class: Sulfur metabolism. Proteins placed by automatic annotation (unreviewed entries).

Member: sulfate adenylyltransferase (EC 2.7.7.4); adenylyl-sulfate kinase (EC 2.7.1.25). Genes: MET3 (NEOLI_001241, A0A1U7LKB4)
  sulfate + ATP + H(+) = adenosine 5'-phosphosulfate + diphosphate [RHEA:18133]
  adenosine 5'-phosphosulfate + ATP = 3'-phosphoadenylyl sulfate + ADP + H(+) [RHEA:24152]
